Phospholipid biosynthesis in Candidatus Nitrotoga arctica 6680

Genome GCF_918378365.1 (Betaproteobacteria); 6 of 8 orthologous groups present.

- PlsC, 1-acyl-sn-glycerol-3-phosphate acyltransferase (COG0204; EC 2.3.1.51): MKZ32_RS00215 (WP_239795409.1, 276 aa), MKZ32_RS02710 (WP_239795857.1, 234 aa)
- CdsA, CDP-diglyceride synthetase (COG0575; EC 2.7.7.41): MKZ32_RS07210 (WP_239796653.1, 273 aa)
- Cls, Phosphatidylserine/phosphatidylglycerophosphate/cardiolipin synthase (COG1502; EC 2.7.8.8): MKZ32_RS05105 (WP_239796269.1, 389 aa), MKZ32_RS09955 (WP_239797122.1, 477 aa), MKZ32_RS10765 (WP_239797269.1, 463 aa), MKZ32_RS13015 (WP_239797660.1, 546 aa)
- Psd, Phosphatidylserine decarboxylase (COG0688; EC 4.1.1.65): MKZ32_RS13735 (WP_239797788.1, 216 aa)
- PgsA, Phosphatidylglycerophosphate synthase (COG0558; EC 2.7.8.5): MKZ32_RS09400 (WP_239797032.1, 188 aa)
- PgpA, Phosphatidylglycerophosphatase A (COG1267; EC 3.1.3.27): MKZ32_RS01010 (WP_239795561.1, 167 aa)
Not found in this genome: PlsB (COG2937), PgpB (COG0671)
